Dioxin degradation - Mycobacterium senriense
KEGG pathway mser00621
Organism: Mycobacterium senriense (Prokaryotes > Bacteria > Actinomycetota > Mycobacterium)
Projected from a reference pathway through KEGG orthologs, so not all of it need apply to this organism.
Only part of this genome's gene assignments is listed here.
Class: Metabolism > Xenobiotics biodegradation and metabolism

[Reactions]
* 2-Hydroxy-2,4-pentadienoate => 4-Hydroxy-2-oxopentanoate. 2-Hydroxy-2,4-pentadienoate + H2O <=> 4-Hydroxy-2-oxopentanoate (R02601, EC 4.2.1.80). Catalysed by 2-keto-4-pentenoate hydratase: hsaE (MTY59_24660).
* 4-Hydroxy-2-oxopentanoate => Pyruvate + Acetaldehyde. Acetaldehyde + Pyruvate <=> 4-Hydroxy-2-oxopentanoate (R00750, EC 4.1.3.39). Catalysed by 4-hydroxy 2-oxovalerate aldolase: bphI-2 (MTY59_24680).
